Aminoacyl-tRNA biosynthesis - Collimonas fungivorans
KEGG pathway cfu00970
Organism: Collimonas fungivorans (Prokaryotes > Bacteria > Betaproteobacteria > Collimonas)
The steps and any description are KEGG's general ones. This genome's genes are matched to them by orthology.
Class: Genetic Information Processing > Translation

Reactions
- L-Tyrosine => L-Tyrosyl-tRNA(Tyr). ATP + L-Tyrosine + tRNA(Tyr) <=> AMP + Diphosphate + L-Tyrosyl-tRNA(Tyr) (R02918, EC 6.1.1.1). Catalysed by tyrosyl-tRNA synthetase: tyrS (CFU_3960).
- L-Alanine => L-Alanyl-tRNA. ATP + L-Alanine + tRNA(Ala) <=> AMP + Diphosphate + L-Alanyl-tRNA (R03038, EC 6.1.1.7). Catalysed by alanyl-tRNA synthetase: ala (CFU_1158).
- L-Arginine => L-Arginyl-tRNA(Arg). ATP + L-Arginine + tRNA(Arg) <=> AMP + Diphosphate + L-Arginyl-tRNA(Arg) (R03646, EC 6.1.1.19). Catalysed by arginyl-tRNA synthetase: argS (CFU_4276).
- L-Asparaginyl-tRNA(Asn) => L-Aspartyl-tRNA(Asn). L-Asparaginyl-tRNA(Asn) + L-Glutamate + Orthophosphate + ADP <=> L-Aspartyl-tRNA(Asn) + L-Glutamine + ATP + H2O (R04212, EC 6.3.5.6). Catalysed by aspartyl-tRNA(Asn)/glutamyl-tRNA(Gln) amidotransferase subunit A: gatA (CFU_4122), CFU_2824; aspartyl-tRNA(Asn)/glutamyl-tRNA(Gln) amidotransferase subunit B: gatB (CFU_4124); aspartyl-tRNA(Asn)/glutamyl-tRNA(Gln) amidotransferase subunit C: gatC (CFU_4121).
- L-Cysteine => L-Cysteinyl-tRNA(Cys). ATP + L-Cysteine + tRNA(Cys) <=> AMP + Diphosphate + L-Cysteinyl-tRNA(Cys) (R03650, EC 6.1.1.16). Catalysed by cysteinyl-tRNA synthetase: cys2 (CFU_2340), cys (CFU_0088).
- L-Glutamine => Glutaminyl-tRNA. ATP + L-Glutamine + tRNA(Gln) <=> AMP + Diphosphate + Glutaminyl-tRNA (R03652, EC 6.1.1.18). Catalysed by glutaminyl-tRNA synthetase: glnS (CFU_1154).
- Glutaminyl-tRNA => L-Glutamyl-tRNA(Gln). Glutaminyl-tRNA + L-Glutamate + Orthophosphate + ADP <=> L-Glutamyl-tRNA(Gln) + L-Glutamine + ATP + H2O (R03905, EC 6.3.5.7). Catalysed by aspartyl-tRNA(Asn)/glutamyl-tRNA(Gln) amidotransferase subunit A: gatA, CFU_2824; aspartyl-tRNA(Asn)/glutamyl-tRNA(Gln) amidotransferase subunit B: gatB; aspartyl-tRNA(Asn)/glutamyl-tRNA(Gln) amidotransferase subunit C: gatC.
- Glycine => Glycyl-tRNA(Gly). ATP + Glycine + tRNA(Gly) <=> AMP + Diphosphate + Glycyl-tRNA(Gly) (R03654, EC 6.1.1.14). Catalysed by glycyl-tRNA synthetase alpha chain: glyQ (CFU_3616); glycyl-tRNA synthetase beta chain: glyS (CFU_3617).
- L-Histidine => L-Histidyl-tRNA(His). ATP + L-Histidine + tRNA(His) <=> AMP + Diphosphate + L-Histidyl-tRNA(His) (R03655, EC 6.1.1.21). Catalysed by histidyl-tRNA synthetase: hisS (CFU_1916).
- L-Isoleucine => L-Isoleucyl-tRNA(Ile). ATP + L-Isoleucine + tRNA(Ile) <=> AMP + Diphosphate + L-Isoleucyl-tRNA(Ile) (R03656, EC 6.1.1.5). Catalysed by isoleucyl-tRNA synthetase: ileS (CFU_3260).
- L-Leucine => L-Leucyl-tRNA. ATP + L-Leucine + tRNA(Leu) <=> AMP + Diphosphate + L-Leucyl-tRNA (R03657, EC 6.1.1.4). Catalysed by leucyl-tRNA synthetase: leuS (CFU_3858).
- L-Lysine => L-Lysyl-tRNA. ATP + L-Lysine + tRNA(Lys) <=> AMP + Diphosphate + L-Lysyl-tRNA (R03658, EC 6.1.1.6). Catalysed by lysyl-tRNA synthetase, class II: lysS (CFU_3121).
- L-Methionine => L-Methionyl-tRNA. ATP + L-Methionine + tRNA(Met) <=> AMP + Diphosphate + L-Methionyl-tRNA (R03659, EC 6.1.1.10). Catalysed by methionyl-tRNA synthetase: metG (CFU_3479).
- L-Methionyl-tRNA + 10-Formyltetrahydrofolate <=> Tetrahydrofolate + N-Formylmethionyl-tRNA (R03940, EC 2.1.2.9). Catalysed by methionyl-tRNA formyltransferase: yfbG (CFU_3305), fmt (CFU_4109), arnA_FT (CFU_2464).
- L-Phenylalanine => L-Phenylalanyl-tRNA(Phe). ATP + L-Phenylalanine + tRNA(Phe) <=> AMP + Diphosphate + L-Phenylalanyl-tRNA(Phe) (R03660, EC 6.1.1.20). Catalysed by phenylalanyl-tRNA synthetase alpha chain: pheS (CFU_1505); phenylalanyl-tRNA synthetase beta chain: pheT (CFU_1507).
- L-Proline => L-Prolyl-tRNA(Pro). ATP + L-Proline + tRNA(Pro) <=> AMP + Diphosphate + L-Prolyl-tRNA(Pro) (R03661, EC 6.1.1.15). Catalysed by prolyl-tRNA synthetase: proS (CFU_3893).
- L-Serine => L-Seryl-tRNA(Ser). ATP + L-Serine + tRNA(Ser) <=> AMP + Diphosphate + L-Seryl-tRNA(Ser) (R03662, EC 6.1.1.11). Catalysed by seryl-tRNA synthetase: serS (CFU_2681).
- L-Threonine => L-Threonyl-tRNA(Thr). ATP + L-Threonine + tRNA(Thr) <=> AMP + Diphosphate + L-Threonyl-tRNA(Thr) (R03663, EC 6.1.1.3). Catalysed by threonyl-tRNA synthetase: thrS (CFU_1500).
- L-Tryptophan => L-Tryptophanyl-tRNA(Trp). ATP + L-Tryptophan + tRNA(Trp) <=> AMP + Diphosphate + L-Tryptophanyl-tRNA(Trp) (R03664, EC 6.1.1.2). Catalysed by tryptophanyl-tRNA synthetase: trpS (CFU_1676), trpS2 (CFU_3819).
- L-Valine => L-Valyl-tRNA(Val). ATP + L-Valine + tRNA(Val) <=> AMP + Diphosphate + L-Valyl-tRNA(Val) (R03665, EC 6.1.1.9). Catalysed by valyl-tRNA synthetase: valS (CFU_0714).
- L-Aspartate => L-Aspartyl-tRNA(Asp). tRNA(Asp) + L-Aspartate + ATP <=> L-Aspartyl-tRNA(Asp) + Diphosphate + AMP (R05577, EC 6.1.1.12). Catalysed by aspartyl-tRNA synthetase: aspS (CFU_0653).
- L-Glutamate => L-Glutamyl-tRNA(Glu). tRNA(Glu) + L-Glutamate + ATP <=> L-Glutamyl-tRNA(Glu) + Diphosphate + AMP (R05578, EC 6.1.1.17). Catalysed by glutamyl-tRNA synthetase: gltX (CFU_3475).
- L-Serine => L-Seryl-tRNA(Sec). ATP + L-Serine + tRNA(Sec) <=> AMP + Diphosphate + L-Seryl-tRNA(Sec) (R08218, EC 6.1.1.11). Catalysed by seryl-tRNA synthetase: serS.
- L-Seryl-tRNA(Sec) => L-Selenocysteinyl-tRNA(Sec). L-Seryl-tRNA(Sec) + Selenophosphoric acid <=> L-Selenocysteinyl-tRNA(Sec) + Orthophosphate (R08219, EC 2.9.1.1). Catalysed by L-seryl-tRNA(Ser) seleniumtransferase: selA (CFU_0817).

Other genes on the map
- CFU_5044: tRNA-Ala [K14218]
- CFU_5009: tRNA-Ala [K14218]
- CFU_5049: tRNA-Ala [K14218]
- CFU_5056: tRNA-Ala [K14218]
- CFU_5061: tRNA-Arg [K14219]
- CFU_5038: tRNA-Arg [K14219]
- CFU_5019: tRNA-Arg [K14219]
- CFU_5028: tRNA-Arg [K14219]
- CFU_5037: tRNA-Asn [K14220]
- CFU_5024: tRNA-Asn [K14220]
- CFU_5059: tRNA-Asp [K14221]
- CFU_5026: tRNA-Asp [K14221]
- CFU_5033: tRNA-Cys [K14222]
- CFU_5005: tRNA-Gln [K14223]
- CFU_5042: tRNA-Glu [K14224]
- CFU_5043: tRNA-Glu [K14224]
- CFU_5032: tRNA-Gly [K14225]
- CFU_5034: tRNA-Gly [K14225]
- CFU_5002: tRNA-Gly [K14225]
- CFU_5046: tRNA-Gly [K14225]
- CFU_5040: tRNA-His [K14226]
- CFU_5008: tRNA-Ile [K14227]
- CFU_5057: tRNA-Ile [K14227]
- CFU_5050: tRNA-Ile [K14227]
- CFU_5016: tRNA-Leu [K14228]
- CFU_5012: tRNA-Leu [K14228]
- CFU_5021: tRNA-Leu [K14228]
- CFU_5025: tRNA-Leu [K14228]
- CFU_5022: tRNA-Leu [K14228]
- CFU_5027: tRNA-Leu [K14228]
- CFU_5041: tRNA-Lys [K14229]
- CFU_5030: tRNA-Lys [K14229]
- CFU_5035: tRNA-Met [K14230]
- CFU_5036: tRNA-Met [K14230]
- CFU_5045: tRNA-Met [K14230]
- CFU_5013: tRNA-Met [K14230]
- CFU_5052: tRNA-Phe [K14231]
- CFU_5018: tRNA-Pro [K14232]
- CFU_5029: tRNA-Pro [K14232]
- CFU_5053: tRNA-Pro [K14232]
- CFU_5031: tRNA-Ser [K14233]
- CFU_5020: tRNA-Ser [K14233]
- CFU_5023: tRNA-Ser [K14233]
- CFU_5039: tRNA-Ser [K14233]
- CFU_5014: tRNA-Thr [K14234]
- CFU_5003: tRNA-Thr [K14234]
- CFU_5006: tRNA-Thr [K14234]
- CFU_5004: tRNA-Trp [K14235]
- CFU_5001: tRNA-Tyr [K14236]
- CFU_5015: tRNA-Val [K14237]
- CFU_5060: tRNA-Val [K14237]
- CFU_5017: tRNA-Val [K14237]
